Organism: Brumimicrobium oceani. Proteins placed by automatic annotation (unreviewed entries).

Sub-pathway: chorismate from D-erythrose 4-phosphate and phosphoenolpyruvate
Step 3 of 7: 3-dehydroquinate dehydratase (EC 4.2.1.10). Genes: aroQ (DIT68_12850, A0A2U2XAN1)
  3-dehydroquinate = 3-dehydroshikimate + H2O [RHEA:21096]
Step 5 of 7: shikimate kinase (EC 2.7.1.71). Genes: aroK (DIT68_00445, A0A2U2XG85)
  shikimate + ATP = 3-phosphoshikimate + ADP + H(+) [RHEA:13121]
Step 6 of 7: 3-phosphoshikimate 1-carboxyvinyltransferase (EC 2.5.1.19). Genes: aroA (DIT68_00635, A0A2U2XGH0)
  3-phosphoshikimate + phosphoenolpyruvate = 5-O-(1-carboxyvinyl)-3-phosphoshikimate + phosphate [RHEA:21256]
Step 7 of 7: chorismate synthase (EC 4.2.3.5). Genes: aroC (DIT68_02540, A0A2U2XHE2)
  5-O-(1-carboxyvinyl)-3-phosphoshikimate = chorismate + phosphate [RHEA:21020]

Pathway: chorismate biosynthesis (metabolic intermediate biosynthesis) in Brumimicrobium oceani.
